Osmoregulated periplasmic glucan (OPG) biosynthesis in Rubellimicrobium roseum

Class: Glycan metabolism. Proteins placed by automatic annotation (unreviewed entries).

Other members. Genes: FHG71_15975 (A0A5C4N904)
